# Butanoate metabolism - Candidatus Annandia pinicola
KEGG pathway apin00650
Organism: Candidatus Annandia pinicola (Prokaryotes > Bacteria > Enterobacteria > Annandia)
Derived from the reference map by orthology, which does not show that the pathway is active here.
Only part of this genome's gene assignments is listed here.
Class: Metabolism > Carbohydrate metabolism

## Reactions
* Pyruvate => (S)-2-Acetolactate. (S)-2-Acetolactate + CO2 <=> 2 Pyruvate (R00226, EC 2.2.1.6). Catalysed by acetolactate synthase I/II/III large subunit: ilvG (GFK87_00268); acetolactate synthase II small subunit: ilvM (GFK87_00267).
